One subsystem of AGORA2 Shewanella halifaxensis HAW EB4, a genome-scale metabolic model of Shewanella halifaxensis HAW EB4, version 2.01: 23 reactions and 31 genes.

1. Carbamoyl-Phosphate Synthase (Glutamine-Hydrolysing), EC 6.3.5.5
   2 ATP + L-glutamine + H2O + Bicarbonate => 2 ADP + Carbamoyl phosphate + L-glutamate + 2 H+ + phosphate  (cytosol)
   Genes: Shewanella_halifaxensis_HAW_EB4__.RAST.CDS.3378 and Shewanella_halifaxensis_HAW_EB4__.RAST.CDS.3377

2. aspartate carbamoyltransferase, EC 2.1.3.2
   L-aspartate + Carbamoyl phosphate => N-Carbamoyl-L-aspartate + H+ + phosphate  (cytosol)
   Genes: (Shewanella_halifaxensis_HAW_EB4__.RAST.CDS.1100 or Shewanella_halifaxensis_HAW_EB4__.RAST.CDS.3261 or Shewanella_halifaxensis_HAW_EB4__.RAST.CDS.703 or Shewanella_halifaxensis_HAW_EB4__.RAST.CDS.1101 or Shewanella_halifaxensis_HAW_EB4__.RAST.CDS.736 or Shewanella_halifaxensis_HAW_EB4__.RAST.CDS.1102) or (Shewanella_halifaxensis_HAW_EB4__.RAST.CDS.704 or Shewanella_halifaxensis_HAW_EB4__.RAST.CDS.735 or Shewanella_halifaxensis_HAW_EB4__.RAST.CDS.3262)

3. Dihydroorotase, EC 3.5.2.3
   (S)-dihydroorotate + H2O <=> N-Carbamoyl-L-aspartate + H+  (cytosol)
   Genes: Shewanella_halifaxensis_HAW_EB4__.RAST.CDS.3516

4. CTP Synthase (Glutamine), EC 6.3.4.2
   ATP + L-glutamine + H2O + UTP => ADP + CTP + L-glutamate + 2 H+ + phosphate  (cytosol)
   Genes: Shewanella_halifaxensis_HAW_EB4__.RAST.CDS.1309

5. dihydoorotic acid dehydrogenase (quinone8), EC 1.3.5.2
   (S)-dihydroorotate + Ubiquinone-8 => Orotate + Ubiquinol-8  (cytosol)
   Genes: Shewanella_halifaxensis_HAW_EB4__.RAST.CDS.2517

6. Orotidine-5-phosphate pyrophosphate phosphoribosyltransferase, EC 2.4.2.10
   Orotate + 5-Phospho-alpha-D-ribose 1-diphosphate => Orotidine 5-phosphate + Diphosphate  (cytosol)
   Genes: Shewanella_halifaxensis_HAW_EB4__.RAST.CDS.455

7. Orotidine-5-Phosphate Decarboxylase, EC 4.1.1.23
   H+ + Orotidine 5-phosphate => CO2 + UMP  (cytosol)
   Genes: Shewanella_halifaxensis_HAW_EB4__.RAST.CDS.2189

8. dihydroorotic acid (menaquinone-8), EC 1.3.5.2
   (S)-dihydroorotate + Menaquinone 8 => Menaquinol 8 + Orotate  (cytosol)
   Genes: Shewanella_halifaxensis_HAW_EB4__.RAST.CDS.2517

9. Uridine Kinase (ATP:Uridine), EC 2.7.1.213, 2.7.1.48
   ATP + Uridine => ADP + H+ + UMP  (cytosol)
   Genes: Shewanella_halifaxensis_HAW_EB4__.RAST.CDS.2540

10. cytidine kinase (dCTP:Cytidine), EC 2.7.1.48
   Cytidine + dCTP => CMP + dCDP + H+  (cytosol)
   Genes: Shewanella_halifaxensis_HAW_EB4__.RAST.CDS.2540

11. cytidine kinase (dUTP:Cytidine), EC 2.7.1.48
   Cytidine + dUTP => CMP + dUDP + H+  (cytosol)
   Genes: Shewanella_halifaxensis_HAW_EB4__.RAST.CDS.2540

12. cytidine kinase (dATP:Cytidine), EC 2.7.1.48
   Cytidine + dATP => CMP + dADP + H+  (cytosol)
   Genes: Shewanella_halifaxensis_HAW_EB4__.RAST.CDS.2540

13. cytidine kinase (dGTP:Cytidine), EC 2.7.1.48
   Cytidine + dGTP => CMP + dGDP + H+  (cytosol)
   Genes: Shewanella_halifaxensis_HAW_EB4__.RAST.CDS.2540

14. cytidine kinase (dTTP:Cytidine), EC 2.7.1.48
   Cytidine + dTTP => CMP + dTDP + H+  (cytosol)
   Genes: Shewanella_halifaxensis_HAW_EB4__.RAST.CDS.2540

15. uridine kinase (GTP:Uridine), EC 2.7.1.48
   GTP + Uridine => GDP + H+ + UMP  (cytosol)
   Genes: Shewanella_halifaxensis_HAW_EB4__.RAST.CDS.2540

16. uridine kinase (ITP:Uridine), EC 2.7.1.48
   ITP(3-) + Uridine => H+ + IDP(3-) + UMP  (cytosol)
   Genes: Shewanella_halifaxensis_HAW_EB4__.RAST.CDS.2540

17. uridine kinase (UTP:Uridine), EC 2.7.1.48
   Uridine + UTP => H+ + UDP + UMP  (cytosol)
   Genes: Shewanella_halifaxensis_HAW_EB4__.RAST.CDS.2540

18. uridine kinase (dCTP:Uridine), EC 2.7.1.48
   dCTP + Uridine => dCDP + H+ + UMP  (cytosol)
   Genes: Shewanella_halifaxensis_HAW_EB4__.RAST.CDS.2540

19. uridine kinase (dUTP:Uridine), EC 2.7.1.48
   dUTP + Uridine => dUDP + H+ + UMP  (cytosol)
   Genes: Shewanella_halifaxensis_HAW_EB4__.RAST.CDS.2540

20. uridine kinase (dATP:Uridine), EC 2.7.1.48
   dATP + Uridine => dADP + H+ + UMP  (cytosol)
   Genes: Shewanella_halifaxensis_HAW_EB4__.RAST.CDS.2540

21. uridine kinase (dGTP:Uridine), EC 2.7.1.48
   dGTP + Uridine => dGDP + H+ + UMP  (cytosol)
   Genes: Shewanella_halifaxensis_HAW_EB4__.RAST.CDS.2540

22. uridine kinase (dTTP:Uridine), EC 2.7.1.48
   dTTP + Uridine => dTDP + H+ + UMP  (cytosol)
   Genes: Shewanella_halifaxensis_HAW_EB4__.RAST.CDS.2540

23. yUMP synthetase, EC 4.2.1.70
   alpha-D-Ribose 5-phosphate + uracil <=> H2O + Pseudouridine 5-phosphate  (cytosol)
   Genes: ((Shewanella_halifaxensis_HAW_EB4__.RAST.CDS.878 or Shewanella_halifaxensis_HAW_EB4__.RAST.CDS.2827 or Shewanella_halifaxensis_HAW_EB4__.RAST.CDS.143) and Shewanella_halifaxensis_HAW_EB4__.RAST.CDS.3361) or (Shewanella_halifaxensis_HAW_EB4__.RAST.CDS.2799 and (Shewanella_halifaxensis_HAW_EB4__.RAST.CDS.3479 or Shewanella_halifaxensis_HAW_EB4__.RAST.CDS.3515 or Shewanella_halifaxensis_HAW_EB4__.RAST.CDS.1016) and (Shewanella_halifaxensis_HAW_EB4__.RAST.CDS.854 or Shewanella_halifaxensis_HAW_EB4__.RAST.CDS.2206) and (Shewanella_halifaxensis_HAW_EB4__.RAST.CDS.3470 or Shewanella_halifaxensis_HAW_EB4__.RAST.CDS.3005) and Shewanella_halifaxensis_HAW_EB4__.RAST.CDS.1882 and Shewanella_halifaxensis_HAW_EB4__.RAST.CDS.1830)

Subsystem: Pyrimidine synthesis